Pathway: Phenylalanine, tyrosine and tryptophan biosynthesis - Xanthomonas vasicola pv. vasculorum
KEGG pathway xva00400
Organism: Xanthomonas vasicola pv. vasculorum (Prokaryotes > Bacteria > other Gammaproteobacteria > Xanthomonas)
Genes are placed on KEGG's reference pathway by orthology. The organism may not use every step.
Class: Metabolism > Amino acid metabolism

Shikimate pathway, phosphoenolpyruvate + erythrose-4P => chorismate (module M00022, complete in this genome)
(1) Phosphoenolpyruvate + D-Erythrose 4-phosphate => 2-Dehydro-3-deoxy-D-arabino-heptonate 7-phosphate. Phosphoenolpyruvate + D-Erythrose 4-phosphate + H2O <=> 2-Dehydro-3-deoxy-D-arabino-heptonate 7-phosphate + Orthophosphate (R01826, EC 2.5.1.54). Catalysed by 3-deoxy-7-phosphoheptulonate synthase: C7V42_02820, C7V42_05405.
(2) 2-Dehydro-3-deoxy-D-arabino-heptonate 7-phosphate => 3-Dehydroquinate. 2-Dehydro-3-deoxy-D-arabino-heptonate 7-phosphate <=> 3-Dehydroquinate + Orthophosphate (R03083, EC 4.2.3.4). Catalysed by 3-dehydroquinate synthase: C7V42_15410.
(3) 3-Dehydroquinate <=> 3-Dehydroshikimate. 3-Dehydroquinate <=> 3-Dehydroshikimate + H2O (R03084, EC 4.2.1.10). Catalysed by 3-dehydroquinate dehydratase I: C7V42_21435; 3-dehydroquinate dehydratase II: aroQ (C7V42_02760).
(4) 3-Dehydroshikimate <=> Shikimate. Shikimate + NADP+ <=> 3-Dehydroshikimate + NADPH + H+ (R02413, EC 1.1.1.25). Catalysed by shikimate dehydrogenase: C7V42_20605.
(5) Shikimate => Shikimate 3-phosphate. ATP + Shikimate <=> ADP + Shikimate 3-phosphate (R02412, EC 2.7.1.71). Catalysed by shikimate kinase: aroK (C7V42_15405).
(6) Shikimate 3-phosphate <=> 5-O-(1-Carboxyvinyl)-3-phosphoshikimate. Phosphoenolpyruvate + Shikimate 3-phosphate <=> Orthophosphate + 5-O-(1-Carboxyvinyl)-3-phosphoshikimate (R03460, EC 2.5.1.19). Catalysed by 3-phosphoshikimate 1-carboxyvinyltransferase: aroA (C7V42_08875).
(7) 5-O-(1-Carboxyvinyl)-3-phosphoshikimate => Chorismate. 5-O-(1-Carboxyvinyl)-3-phosphoshikimate <=> Chorismate + Orthophosphate (R01714, EC 4.2.3.5). Catalysed by chorismate synthase: C7V42_13885.

Tryptophan biosynthesis, chorismate => tryptophan (module M00023, complete in this genome)
(1) Chorismate => Anthranilate. Chorismate + Ammonia <=> Anthranilate + Pyruvate + H2O (R00985, EC 4.1.3.27). Catalysed by anthranilate synthase component I: C7V42_02480; anthranilate synthase component II: C7V42_02495. Alternatively: Chorismate + L-Glutamine <=> Anthranilate + Pyruvate + L-Glutamate (R00986, EC 4.1.3.27). Catalysed by anthranilate synthase component I: C7V42_02480; anthranilate synthase component II: C7V42_02495.
(2) Anthranilate <=> N-(5-Phospho-D-ribosyl)anthranilate. N-(5-Phospho-D-ribosyl)anthranilate + Diphosphate <=> Anthranilate + 5-Phospho-alpha-D-ribose 1-diphosphate (R01073, EC 2.4.2.18). Catalysed by anthranilate phosphoribosyltransferase: trpD (C7V42_02505).
(3) N-(5-Phospho-D-ribosyl)anthranilate <=> 1-(2-Carboxyphenylamino)-1-deoxy-D-ribulose 5-phosphate (R03509, EC 5.3.1.24). Catalysed by phosphoribosylanthranilate isomerase: C7V42_13850.
(4) 1-(2-Carboxyphenylamino)-1-deoxy-D-ribulose 5-phosphate <=> Indoleglycerol phosphate. 1-(2-Carboxyphenylamino)-1-deoxy-D-ribulose 5-phosphate <=> Indoleglycerol phosphate + CO2 + H2O (R03508, EC 4.1.1.48). Catalysed by indole-3-glycerol phosphate synthase: C7V42_02510.
(5) Indoleglycerol phosphate <=> L-Tryptophan. L-Serine + Indoleglycerol phosphate <=> L-Tryptophan + D-Glyceraldehyde 3-phosphate + H2O (R02722, EC 4.2.1.20). Catalysed by tryptophan synthase alpha chain: C7V42_13830; tryptophan synthase beta chain: trpB (C7V42_13840).

Phenylalanine biosynthesis, chorismate => phenylpyruvate => phenylalanine (module M00024, complete in this genome)
(1) Chorismate <=> Prephenate (R01715, EC 5.4.99.5). Catalysed by chorismate mutase: C7V42_18690; chorismate mutase / prephenate dehydratase: C7V42_08870.
(2) Prephenate => Phenylpyruvate. Prephenate <=> Phenylpyruvate + H2O + CO2 (R01373, EC 4.2.1.51, 4.2.1.91). Catalysed by cyclohexadienyl dehydratase: C7V42_03195; chorismate mutase / prephenate dehydratase: C7V42_08870.
(3) Phenylpyruvate <=> L-Phenylalanine. L-Phenylalanine + 2-Oxoglutarate <=> Phenylpyruvate + L-Glutamate (R00694, EC 2.6.1.57, 2.6.1.9). Catalysed by histidinol-phosphate aminotransferase: C7V42_08745, C7V42_12825, C7V42_17635; aromatic-amino-acid transaminase: C7V42_00395.

Tyrosine biosynthesis, chorismate => HPP => tyrosine (module M00025, complete in this genome)
(1) Chorismate <=> Prephenate. Reaction R01715 (C7V42_18690, C7V42_08870), as in step 1 of module M00024.
(2) Prephenate <=> 3-(4-Hydroxyphenyl)pyruvate. Prephenate + NAD+ <=> 3-(4-Hydroxyphenyl)pyruvate + CO2 + NADH + H+ (R01728, EC 1.3.1.12). Catalysed by prephenate dehydrogenase: C7V42_08245.
(3) 3-(4-Hydroxyphenyl)pyruvate <=> L-Tyrosine. L-Tyrosine + 2-Oxoglutarate <=> 3-(4-Hydroxyphenyl)pyruvate + L-Glutamate (R00734, EC 2.6.1.57, 2.6.1.9). Catalysed by histidinol-phosphate aminotransferase: C7V42_08745, C7V42_12825, C7V42_17635; aromatic-amino-acid transaminase: C7V42_00395.

Further reactions
  Prephenate => L-Arogenate. Oxaloacetate + L-Arogenate <=> L-Aspartate + Prephenate (R01731, EC 2.6.1.57). Catalysed by aromatic-amino-acid transaminase: C7V42_00395.
  L-Arogenate => L-Phenylalanine. L-Arogenate <=> L-Phenylalanine + H2O + CO2 (R00691, EC 4.2.1.51, 4.2.1.91). Catalysed by cyclohexadienyl dehydratase: C7V42_03195; chorismate mutase / prephenate dehydratase: C7V42_08870.
  Chorismate => 3-Hydroxybenzoate. Chorismate <=> 3-Hydroxybenzoate + Pyruvate (R10597, EC 4.1.3.45). Catalysed by chorismate lyase / 3-hydroxybenzoate synthase: C7V42_20965.
  Indoleglycerol phosphate <=> Indole. Indoleglycerol phosphate <=> Indole + D-Glyceraldehyde 3-phosphate (R02340, EC 4.2.1.20). Catalysed by tryptophan synthase alpha chain: C7V42_13830; tryptophan synthase beta chain: trpB.
  Indole => L-Tryptophan. L-Serine + Indole <=> L-Tryptophan + H2O (R00674, EC 4.2.1.20). Catalysed by tryptophan synthase alpha chain: C7V42_13830; tryptophan synthase beta chain: trpB.
  L-Phenylalanine => L-Tyrosine. Tetrahydrobiopterin + L-Phenylalanine + Oxygen <=> Dihydrobiopterin + L-Tyrosine + H2O (R01795, EC 1.14.16.1). Catalysed by phenylalanine-4-hydroxylase: C7V42_00645.

Modules complete in this genome
  Shikimate pathway, phosphoenolpyruvate + erythrose-4P => chorismate (M00022)
  Tryptophan biosynthesis, chorismate => tryptophan (M00023)
  Phenylalanine biosynthesis, chorismate => phenylpyruvate => phenylalanine (M00024)
  Tyrosine biosynthesis, chorismate => HPP => tyrosine (M00025)
